Regulon: Zosma27g00270 targets
Species: Zostera marina
Database: PlantRegMap
Method: promoter scan with the factor's binding motif, no further support

Genes with the motif in their promoter (442):
Zosma1g00540 Zosma15g00680 Zosma99g00930 Zosma89g00090 Zosma33g00890 Zosma252g00100 Zosma69g00240 Zosma132g00370 Zosma301g00020 Zosma81g00090 Zosma50g00840 Zosma80g00490 Zosma1g01550 Zosma5g01240 Zosma183g00020 Zosma56g01280 Zosma5g01550 Zosma983g00010 Zosma69g00950 Zosma154g00080 Zosma10g00300 Zosma50g00850 Zosma248g00050 Zosma31g00740 Zosma6g01510
Zosma7g01460 Zosma175g00330 Zosma225g00290 Zosma5g00920 Zosma107g00390 Zosma351g00110 Zosma28g00310 Zosma64g00100 Zosma425g00130 Zosma116g00720 Zosma196g00090 Zosma350g00120 Zosma42g00560 Zosma21g00540 Zosma413g00070 Zosma103g00370 Zosma82g00080 Zosma25g00090 Zosma22g01160 Zosma315g00060 Zosma41g01350 Zosma174g00190 Zosma1g01420 Zosma89g00250 Zosma98g00240
Zosma240g00040 Zosma122g00690 Zosma35g00880 Zosma182g00330 Zosma30g01230 Zosma408g00070 Zosma26g01310 Zosma89g00240 Zosma2g00980 Zosma237g00060 Zosma57g00330 Zosma127g00350 Zosma17g01210 Zosma107g00310 Zosma22g01010 Zosma108g00200 Zosma149g00240 Zosma16g01800 Zosma623g00010 Zosma48g00130 Zosma273g00100 Zosma150g00100 Zosma309g00040 Zosma8g00050 Zosma170g00100
Zosma179g00040 Zosma117g00540 Zosma18g01130 Zosma2g02190 Zosma17g01300 Zosma1g00270 Zosma5g02700 Zosma5g00100 Zosma108g00180 Zosma170g00560 Zosma241g00350 Zosma2g02690 Zosma31g01320 Zosma5708g00010 Zosma44g00680 Zosma100g00010 Zosma174g00330 Zosma79g00100 Zosma44g00670 Zosma3g01690 Zosma162g00180 Zosma361g00010 Zosma56g00940 Zosma144g00350 Zosma161g00160
Zosma78g00740 Zosma29g00500 Zosma167g00110 Zosma177g00380 Zosma290g00070 Zosma467g00100 Zosma224g00260 Zosma68g00300 Zosma8g00440 Zosma5g02130 Zosma220g00020 Zosma30g00110 Zosma17g00580 Zosma118g00550 Zosma217g00200 Zosma195g00060 Zosma356g00140 Zosma29g00610 Zosma31g00860 Zosma225g00210 Zosma24g00890 Zosma1g01480 Zosma1g02760 Zosma258g00060 Zosma21g00200
Zosma37g01380 Zosma5g01270 Zosma22g01470 Zosma234g00140 Zosma101g00510 Zosma87g00640 Zosma226g00290 Zosma179g00200 Zosma487g00080 Zosma123g00070 Zosma307g00130 Zosma545g00040 Zosma401g00080 Zosma40g00680 Zosma48g00120 Zosma114g00320 Zosma2g00640 Zosma72g00590 Zosma120g00210 Zosma9971g00010 Zosma35g00870 Zosma586g00010 Zosma30g01220 Zosma75g00830 Zosma202g00350
Zosma43g00580 Zosma430g00040 Zosma3g01780 Zosma7g00970 Zosma70g00470 Zosma13g00370 Zosma85g00070 Zosma97g00710 Zosma158g00250 Zosma20g00560 Zosma59g00290 Zosma253g00080 Zosma92g00680 Zosma54g00300 Zosma7g01610 Zosma50g00030 Zosma158g00230 Zosma202g00550 Zosma258g00090 Zosma42g00810 Zosma155g00180 Zosma640g00010 Zosma59g00360 Zosma91g00760 Zosma313g00190
Zosma506g00080 Zosma54g00500 Zosma249g00020 Zosma116g00710 Zosma56g00500 Zosma63g00370 Zosma182g00340 Zosma49g00190 Zosma558g00010 Zosma129g00050 Zosma74g00390 Zosma17g01200 Zosma20g00360 Zosma80g00420 Zosma34g00920 Zosma545g00050 Zosma920g00010 Zosma240g00170 Zosma193g00120 Zosma99g00940 Zosma114g01060 Zosma34g00520 Zosma26g00630 Zosma31g00330 Zosma77g00040
Zosma89g00080 Zosma107g00550 Zosma133g00530 Zosma138g00140 Zosma41g00320 Zosma303g00110 Zosma4g01390 Zosma132g00490 Zosma48g00540 Zosma146g00430 Zosma9g00310 Zosma162g00240 Zosma9g00330 Zosma23g00990 Zosma48g00160 Zosma41g00670 Zosma52g00600 Zosma42g01320 Zosma173g00120 Zosma4g00240 Zosma296g00070 Zosma98g00110 Zosma313g00130 Zosma234g00080 Zosma250g00120
Zosma294g00140 Zosma75g00550 Zosma5g00090 Zosma127g00270 Zosma2g02270 Zosma306g00010 Zosma4g01490 Zosma18g01250 Zosma43g00730 Zosma14g01500 Zosma1g01610 Zosma74g00320 Zosma82g00180 Zosma166g00270 Zosma172g00290 Zosma78g00430 Zosma349g00130 Zosma310g00050 Zosma4g01500 Zosma117g00860 Zosma324g00170 Zosma74g01050 Zosma77g00050 Zosma262g00040 Zosma112g00290
Zosma33g01060 Zosma391g00160 Zosma18g00100 Zosma271g00040 Zosma170g00280 Zosma146g00010 Zosma99g00530 Zosma18g01360 Zosma224g00250 Zosma135g00230 Zosma155g00460 Zosma106g00360 Zosma340g00120 Zosma170g00290 Zosma237g00070 Zosma23g00890 Zosma558g00020 Zosma5g01230 Zosma98g00410 Zosma147g00020 Zosma74g00650 Zosma50g00670 Zosma315g00050 Zosma68g00700 Zosma181g00360
Zosma26g01470 Zosma1g03560 Zosma133g00590 Zosma96g00180 Zosma77g00300 Zosma72g00310 Zosma47g00220 Zosma14g00750 Zosma22g01140 Zosma1g02240 Zosma248g00320 Zosma241g00210 Zosma146g00650 Zosma93g00780 Zosma252g00160 Zosma338g00120 Zosma26g01090 Zosma1g01490 Zosma173g00110 Zosma74g01130 Zosma227g00010 Zosma225g00300 Zosma197g00110 Zosma154g00070 Zosma7g01430
Zosma46g00580 Zosma241g00260 Zosma235g00110 Zosma69g00940 Zosma160g00040 Zosma283g00200 Zosma146g00640 Zosma97g00550 Zosma9g00320 Zosma8g01300 Zosma44g00550 Zosma209g00430 Zosma194g00220 Zosma338g00140 Zosma83g00120 Zosma322g00040 Zosma89g00670 Zosma108g00190 Zosma132g00250 Zosma234g00090 Zosma33g00480 Zosma246g00080 Zosma13g01160 Zosma176g00280 Zosma95g00390
Zosma72g00230 Zosma55g00500 Zosma2g02350 Zosma24g00920 Zosma59g00300 Zosma8g00350 Zosma180g00220 Zosma66g00770 Zosma237g00150 Zosma80g00580 Zosma22g00580 Zosma85g00140 Zosma258g00100 Zosma107g00690 Zosma389g00110 Zosma137g00460 Zosma5g00220 Zosma85g01230 Zosma43g00210 Zosma252g00190 Zosma84g00480 Zosma6g02120 Zosma24g00550 Zosma139g00360 Zosma57g00130
Zosma19g00130 Zosma89g00690 Zosma72g00500 Zosma89g01160 Zosma26g00430 Zosma873g00010 Zosma374g00130 Zosma241g00250 Zosma10g00380 Zosma30g00800 Zosma248g00350 Zosma409g00160 Zosma117g00550 Zosma5g01540 Zosma28g00070 Zosma340g00130 Zosma23g01090 Zosma112g00390 Zosma89g01010 Zosma65g00710 Zosma97g00350 Zosma389g00150 Zosma27g00890 Zosma558g00070 Zosma241g00360
Zosma1g02460 Zosma10g00350 Zosma8g00020 Zosma12g00100 Zosma391g00050 Zosma103g00460 Zosma155g00370 Zosma7g00190 Zosma150g00020 Zosma181g00370 Zosma123g00080 Zosma49g00360 Zosma75g00110 Zosma177g00490 Zosma27g00650 Zosma378g00040 Zosma28g00160 Zosma34g00040 Zosma33g00470 Zosma161g00330 Zosma55g00610 Zosma538g00070 Zosma150g00420 Zosma5g00740 Zosma8g00340
Zosma41g01000 Zosma194g00200 Zosma224g00110 Zosma5g02450 Zosma78g00680 Zosma132g00690 Zosma99g00200 Zosma223g00350 Zosma52g01090 Zosma4g00250 Zosma16g01760 Zosma113g00490 Zosma225g00050 Zosma65g00720 Zosma18g00390 Zosma1g01620 Zosma149g00210 Zosma291g00100 Zosma187g00240 Zosma7g00110 Zosma2g00550 Zosma172g00190 Zosma81g00400 Zosma133g00540 Zosma75g00120
Zosma18g01000 Zosma12g00250 Zosma11g00200 Zosma66g00160 Zosma250g00130 Zosma40g00250 Zosma28g00170 Zosma201g00090 Zosma105g00220 Zosma6g02310 Zosma486g00180 Zosma120g00030 Zosma415g00060 Zosma323g00010 Zosma28g00810 Zosma105g00610 Zosma307g00250
